Organism: Mycobacterium shottsii. Proteins placed by automatic annotation (unreviewed entries).

Sub-pathway: heme O from protoheme
Step 1 of 1: heme o synthase (EC 2.5.1.141). Genes: ctaB (MSHO_34980, A0A7I7LFQ6)
  heme b + (2E,6E)-farnesyl diphosphate + H2O = Fe(II)-heme o + diphosphate [RHEA:28070]

Pathway: heme O biosynthesis (porphyrin-containing compound metabolism) in Mycobacterium shottsii.
